MapMan bin: RNA processing > pre-RNA splicing > U2-type-intron-specific major spliceosome > U1 small nuclear ribonucleoprotein particle (snRNP) > protein factor (U1A)
Species: Physcomitrium patens
Database: MapMan bin assignment (MapMan store resource 542)
Identifier: 16.1.1.1.2
Parent bin: RNA processing > pre-RNA splicing > U2-type-intron-specific major spliceosome > U1 small nuclear ribonucleoprotein particle (snRNP)

Genes assigned to this bin (1):
- pp3c7_10880v3.1
